7,8-dihydroneopterin triphosphate biosynthesis in Brucella gallinifaecis

Class: Cofactor biosynthesis. Proteins placed by automatic annotation (unreviewed entries).

Sub-pathway: 7,8-dihydroneopterin triphosphate from GTP
Step 1 of 1: GTP cyclohydrolase I (EC 3.5.4.16). Genes: folE (FHY56_07905, A0A502BMW5)
  GTP + H2O = 7,8-dihydroneopterin 3'-triphosphate + formate + H(+) [RHEA:17473]
